Organism: Trochodendron aralioides
Source: MapMan bin assignment (PLAZA 5.0)

Genes assigned to this bin (2):
- TAR623G0636
- TAR633G2646

MapMan bin: Cell wall organisation > pectin > modification and degradation > polygalacturonase activities > polygalacturonase (QRT2)
Identifier: 21.3.5.1.1
Parent bin: Cell wall organisation > pectin > modification and degradation > polygalacturonase activities
